One subsystem of EMBL GEMs Williamsia muralis NBRC 105860, a genome-scale metabolic model of Williamsia muralis NBRC 105860: 6 reactions and 6 genes.
The model file names no subsystems; reactions are grouped by the subsystem or pathway that their identifiers have in BiGG, VMH, KEGG or MetaCyc, so a group may be only a fragment of its pathway.

1. Lysine oxygenase, EC 1.13.12.2
   L-Lysine + O2 → CO2 + H+ + H2O + 5-Aminopentanamide  (cytosol)
   Genes: WP_062794989.1

2. APENTAMAH, EC 3.5.1.30
   H2O + 5-Aminopentanamide → 5-Aminopentanoate + Ammonia  (cytosol)
   Genes: WP_062797027.1

3. 5-aminopentanoate:2-oxoglutarate aminotransferase, EC 2.6.1.48
   2-Oxoglutarate + 5-Aminopentanoate ⇌ L-Glutamate + 5-Oxopentanoate  (cytosol)
   Genes: WP_062797081.1

4. Glutarate-semialdehyde:NAD+ oxidoreductase, EC 1.2.1.20
   H2O + NAD+ + 5-Oxopentanoate → 2 H+ + NADH + Glutarate  (cytosol)
   Genes: WP_023956397.1 or WP_062797077.1

5. Glutaryl-CoA synthetase, EC 6.2.1.6
   ATP + CoA + Glutarate → ADP + Phosphate + Glutaryl-CoA  (cytosol)

6. Glutaryl-CoA dehydrogenase (citosol), EC 1.3.99.7
   FAD + H+ + Glutaryl-CoA → Crotonoyl-CoA + CO2 + FADH2  (cytosol)
   Genes: WP_062795158.1

Subsystem: Lysine metabolism